Tetrahydrofolate interconversion in Liquorilactobacillus mali KCTC 3596 = DSM 20444

Class: One-carbon metabolism. Proteins placed by automatic annotation (unreviewed entries).

Member: glycine hydroxymethyltransferase (EC 2.1.2.1). Genes: glyA (FD00_GL000751, J0KW04)
  (6R)-5,10-methylene-5,6,7,8-tetrahydrofolate + glycine + H2O = (6S)-5,6,7,8-tetrahydrofolate + L-serine [RHEA:15481]
Member: methylenetetrahydrofolate reductase (NADH) (EC 1.5.1.54); methylenetetrahydrofolate reductase [NAD(P)H] (EC 1.5.1.20). Genes: FD00_GL001661 (J0L549), FD00_GL001965 (J1F3I6)
  (6S)-5-methyl-5,6,7,8-tetrahydrofolate + NAD(+) = (6R)-5,10-methylene-5,6,7,8-tetrahydrofolate + NADH + H(+) [RHEA:19821]
Member: formate--tetrahydrofolate ligase (EC 6.3.4.3). Genes: fhs (FD00_GL001658, J0KYA4)
  (6S)-5,6,7,8-tetrahydrofolate + formate + ATP = (6R)-10-formyltetrahydrofolate + ADP + phosphate [RHEA:20221]
Member: methylenetetrahydrofolate dehydrogenase (NADP(+)) (EC 1.5.1.5); methenyltetrahydrofolate cyclohydrolase (EC 3.5.4.9). Genes: folD (FD00_GL001842, A0A0R2EDR1)
  (6R)-5,10-methylene-5,6,7,8-tetrahydrofolate + NADP(+) = (6R)-5,10-methenyltetrahydrofolate + NADPH [RHEA:22812]
  (6R)-5,10-methenyltetrahydrofolate + H2O = (6R)-10-formyltetrahydrofolate + H(+) [RHEA:23700]
